Nitrogen metabolism - Brevundimonas goettingensis
KEGG pathway bgoe00910
Organism: Brevundimonas goettingensis (Prokaryotes > Bacteria > Alphaproteobacteria > Brevundimonas)
Genes are placed on KEGG's reference pathway by orthology. The organism may not use every step.
Class: Metabolism > Energy metabolism

The biological process of the nitrogen cycle is a complex interplay among many microorganisms catalyzing different reactions, where nitrogen is found in various oxidation states ranging from +5 in nitrate to -3 in ammonia. The core nitrogen cycle involves four reduction pathways and two oxidation pathways. Nitrogen fixation is the process of reducing atmospheric molecular nitrogen to ammonia, a biologically useful reduced form incorporated into amino acids and other vital compounds. The ability of fixing atmospheric nitrogen by the nitrogenase enzyme complex is present in restricted prokaryotes (diazotrophs). The other reduction pathways are assimilatory nitrate reduction and dissimilatory nitrate reduction both for conversion to ammonia, and denitrification. Denitrification is a respiration in which nitrate or nitrite is reduced as a terminal electron acceptor under low oxygen or anoxic conditions, producing gaseous nitrogen compounds (N2, NO and N2O) to the atmosphere. The two oxidation pathways are nitrification and anaerobic ammonium oxidation (anammox). Nitrification is the oxidation of ammonia (NH3) with oxygen into nitrite followed by the oxidation of nitrite into nitrate. The first step is performed by ammonia-oxidizing microorganisms (e.g., Nitrosomonas and Nitrosococcus) and the second step by nitrite-oxidizing microorganisms (e.g., Nitrobacter). Anammox is a biochemical process of oxidizing ammonium (NH4+) into dinitrogen gas (N2) using nitrite as an electron acceptor. It occurs in the anammoxosome, a membrane bound compartment inside the cytoplasm, of anammox bacteria (e.g., Planctomycetes).

## Reactions
- Ammonia => L-Glutamine. ATP + L-Glutamate + Ammonia <=> ADP + Orthophosphate + L-Glutamine (R00253, EC 6.3.1.2). Catalysed by glutamine synthetase: glnA (IFJ75_07120).
- L-Glutamate <=> Ammonia. L-Glutamate + NAD+ + H2O <=> 2-Oxoglutarate + Ammonia + NADH + H+ (R00243, EC 1.4.1.2). Catalysed by glutamate dehydrogenase: IFJ75_16470.
- L-Glutamate <=> Ammonia. L-Glutamate + NADP+ + H2O <=> 2-Oxoglutarate + Ammonia + NADPH + H+ (R00248, EC 1.4.1.13). Catalysed by glutamate synthase (NADPH) large chain: gltB (IFJ75_12515); glutamate synthase (NADPH) small chain: IFJ75_12510.
- L-Glutamine => L-Glutamate. 2 L-Glutamate + NADP+ <=> L-Glutamine + 2-Oxoglutarate + NADPH + H+ (R00114, EC 1.4.1.13). Catalysed by glutamate synthase (NADPH) large chain: gltB; glutamate synthase (NADPH) small chain: IFJ75_12510.
- CO2 => HCO3-. HCO3- + H+ <=> CO2 + H2O (R10092, EC 4.2.1.1). Catalysed by carbonic anhydrase: IFJ75_05850, IFJ75_13820.
- 2-Nitropropane => Nitrite. Ethylnitronate + Oxygen + Reduced FMN <=> Acetaldehyde + Nitrite + FMN + H2O (R00025, EC 1.13.12.16). Catalysed by nitronate monooxygenase: IFJ75_03510, IFJ75_09305.

## Compounds on the reference map, across all species
Oxygen; CO2; Ammonia; L-Glutamate; Formate; L-Glutamine; Nitrite; Carbamoyl phosphate; Hydroxylamine; Nitrate; HCO3-; Formamide; Nitric oxide; Nitrogen; Nitrile; Nitrous oxide; Cyanate; Carbamate; Hydrazine; Nitroalkane

## Related pathways
- Arginine biosynthesis; Alanine, aspartate and glutamate metabolism; Cyanoamino acid metabolism; Glyoxylate and dicarboxylate metabolism; Methane metabolism; Other carbon fixation pathways
